Methane metabolism - Agreia sp. COWG
KEGG pathway agx00680
Organism: Agreia sp. COWG (Prokaryotes > Bacteria > Actinomycetota > Agreia)
Derived from the reference map by orthology, which does not show that the pathway is active here.
Class: Metabolism > Energy metabolism

[Formaldehyde assimilation, ribulose monophosphate pathway (module M00345, complete in this genome)]
Step 1: D-Ribulose 5-phosphate + Formaldehyde <=> D-arabino-Hex-3-ulose 6-phosphate (R05338, EC 4.1.2.43). Catalysed by 3-hexulose-6-phosphate synthase: hxlA (AGREI_3079).
Step 2: D-arabino-Hex-3-ulose 6-phosphate <=> D-Fructose 6-phosphate (R05339, EC 5.3.1.27). Catalysed by 6-phospho-3-hexuloisomerase: rmpB (AGREI_3080).
Step 3: D-Fructose 6-phosphate => D-Fructose 1,6-bisphosphate. ATP + D-Fructose 6-phosphate <=> ADP + D-Fructose 1,6-bisphosphate (R00756, EC 2.7.1.11). Catalysed by ATP-dependent phosphofructokinase / diphosphate-dependent phosphofructokinase: pfp (AGREI_1543).
Step 4: D-Fructose 1,6-bisphosphate <=> D-Glyceraldehyde 3-phosphate. D-Fructose 1,6-bisphosphate <=> Glycerone phosphate + D-Glyceraldehyde 3-phosphate (R01068, EC 4.1.2.13). Catalysed by fructose-bisphosphate aldolase, class II: fba (AGREI_2068), AGREI_2927.

[Serine biosynthesis, glycerate-3P => serine (module M00020, complete in this genome)]
Step 1: 3-Phospho-D-glycerate => 3-Phosphonooxypyruvate. 3-Phospho-D-glycerate + NAD+ <=> 3-Phosphonooxypyruvate + NADH + H+ (R01513, EC 1.1.1.95). Catalysed by D-3-phosphoglycerate dehydrogenase / 2-oxoglutarate reductase: serA (AGREI_0905).
Step 2: 3-Phosphonooxypyruvate => O-Phospho-L-serine. O-Phospho-L-serine + 2-Oxoglutarate <=> 3-Phosphonooxypyruvate + L-Glutamate (R04173, EC 2.6.1.52). Catalysed by phosphoserine aminotransferase: serC (AGREI_2283).
Step 3: O-Phospho-L-serine => L-Serine. O-Phospho-L-serine + H2O <=> L-Serine + Orthophosphate (R00582, EC 3.1.3.3). Catalysed by phosphoserine phosphatase: serB (AGREI_1509).

[F420 biosynthesis, archaea (module M00378, partly present)]
Step 1: 5-Amino-6-(1-D-ribitylamino)uracil => 5-Amino-5-(4-hydroxybenzyl)-6-(D-ribitylimino)-5,6-dihydrouracil. 5-Amino-6-(1-D-ribitylamino)uracil + L-Tyrosine + S-Adenosyl-L-methionine <=> 5-Amino-5-(4-hydroxybenzyl)-6-(D-ribitylimino)-5,6-dihydrouracil + Iminoglycine + L-Methionine + 5'-Deoxyadenosine (R12161, EC 2.5.1.147). Catalysed by FO synthase: fbiC (AGREI_2251).
Step 2: 5-Amino-5-(4-hydroxybenzyl)-6-(D-ribitylimino)-5,6-dihydrouracil => 7,8-Didemethyl-8-hydroxy-5-deazariboflavin. 5-Amino-5-(4-hydroxybenzyl)-6-(D-ribitylimino)-5,6-dihydrouracil + S-Adenosyl-L-methionine <=> 7,8-Didemethyl-8-hydroxy-5-deazariboflavin + Ammonia + L-Methionine + 5'-Deoxyadenosine (R12162, EC 4.3.1.32). Catalysed by FO synthase: fbiC.
Step 3: New starting compound: (2S)-2-Phospholactate => (2S)-Lactyl-2-diphospho-5'-guanosine. (2S)-2-Phospholactate + GTP <=> (2S)-Lactyl-2-diphospho-5'-guanosine + Diphosphate (R09397, EC 2.7.7.68). Catalysed by 2-phospho-L-lactate/phosphoenolpyruvate guanylyltransferase: fbiD (AGREI_0998).
Step 4: (2S)-Lactyl-2-diphospho-5'-guanosine + 7,8-Didemethyl-8-hydroxy-5-deazariboflavin => Coenzyme F420-0. 7,8-Didemethyl-8-hydroxy-5-deazariboflavin + (2S)-Lactyl-2-diphospho-5'-guanosine <=> Coenzyme F420-0 + GMP (R09398, EC 2.7.8.28). Catalysed by LPPG:FO 2-phospho-L-lactate transferase: fbiA (AGREI_1001).
Step 5: Coenzyme F420-0 => Coenzyme F420-1. Coenzyme F420-0 + GTP + L-Glutamate <=> Coenzyme F420-1 + GDP + Orthophosphate (R09399, EC 6.3.2.31). Catalysed by coenzyme F420-0:L-glutamate ligase / coenzyme F420-1:gamma-L-glutamate ligase: AGREI_0997.
Step 6: Coenzyme F420-1 => Coenzyme F420. Coenzyme F420-1 + GTP + L-Glutamate <=> Coenzyme F420 + GDP + Orthophosphate (R09400, EC 6.3.2.34). Catalysed by coenzyme F420-0:L-glutamate ligase / coenzyme F420-1:gamma-L-glutamate ligase: AGREI_0997.

[Further reactions]
* Glycine => L-Serine. 5,10-Methylenetetrahydrofolate + Glycine + H2O <=> Tetrahydrofolate + L-Serine (R00945, EC 2.1.2.1). Catalysed by glycine hydroxymethyltransferase: glyA (AGREI_2342).
* 2-Phospho-D-glycerate <=> Phosphoenolpyruvate. 2-Phospho-D-glycerate <=> Phosphoenolpyruvate + H2O (R00658, EC 4.2.1.11). Catalysed by enolase 1/2/3: eno (AGREI_2114), AGREI_P0082.
* Phosphoenolpyruvate => Oxaloacetate. Orthophosphate + Oxaloacetate <=> H2O + Phosphoenolpyruvate + CO2 (R00345, EC 4.1.1.31). Catalysed by phosphoenolpyruvate carboxylase: ppc (AGREI_1915).
* 5,10-Methylenetetrahydromethanopterin => 5-Methyl-5,6,7,8-tetrahydromethanopterin. 5,10-Methylenetetrahydromethanopterin + Reduced coenzyme F420 <=> 5-Methyl-5,6,7,8-tetrahydromethanopterin + Coenzyme F420 (R04464, EC 1.5.98.2). Catalysed by 5,10-methylenetetrahydromethanopterin reductase: AGREI_0926.
* Acetate <=> Acetyl phosphate. ATP + Acetate <=> ADP + Acetyl phosphate (R00315, EC 2.7.2.1). Catalysed by acetate kinase: ackA (AGREI_0715).
* Acetyl phosphate <=> Acetyl-CoA. Acetyl-CoA + Orthophosphate <=> CoA + Acetyl phosphate (R00230, EC 2.3.1.8). Catalysed by phosphate acetyltransferase: pta (AGREI_0714).
* Acetate <=> Acetyl-CoA. ATP + Acetate + CoA <=> AMP + Diphosphate + Acetyl-CoA (R00235, EC 6.2.1.1). Catalysed by acetyl-CoA synthetase: AGREI_0122, acs (AGREI_0742).
* D-Fructose 1,6-bisphosphate => D-Fructose 6-phosphate. D-Fructose 1,6-bisphosphate + H2O <=> D-Fructose 6-phosphate + Orthophosphate (R00762, EC 3.1.3.11). Catalysed by fructose-1,6-bisphosphatase II: glpX (AGREI_2067), AGREI_2792.
* L-Serine => 5,10-Methylenetetrahydromethanopterin. L-Serine + 5,6,7,8-Tetrahydromethanopterin <=> 5,10-Methylenetetrahydromethanopterin + Glycine + H2O (R09099, EC 2.1.2.1). Catalysed by glycine hydroxymethyltransferase: glyA.
* 2-Phospho-D-glycerate <=> 3-Phospho-D-glycerate (R01518, EC 5.4.2.11). Catalysed by 2,3-bisphosphoglycerate-dependent phosphoglycerate mutase: gpmA (AGREI_2313).
* Phosphoenolpyruvate => Enolpyruvoyl-2-diphospho-5'-guanosine. Phosphoenolpyruvate + GTP <=> Enolpyruvoyl-2-diphospho-5'-guanosine + Diphosphate (R12646, EC 2.7.7.105). Catalysed by 2-phospho-L-lactate/phosphoenolpyruvate guanylyltransferase: fbiD.
* Enolpyruvoyl-2-diphospho-5'-guanosine + 7,8-Didemethyl-8-hydroxy-5-deazariboflavin => Dehydro coenzyme F420-0. Enolpyruvoyl-2-diphospho-5'-guanosine + 7,8-Didemethyl-8-hydroxy-5-deazariboflavin <=> GMP + Dehydro coenzyme F420-0 (R12648, EC 2.7.8.28). Catalysed by LPPG:FO 2-phospho-L-lactate transferase: fbiA.
* Formaldehyde => Formate. Formaldehyde + NAD+ + H2O <=> Formate + NADH + H+ (R00604, EC 1.2.1.46). Catalysed by glutathione-independent formaldehyde dehydrogenase: yycR (AGREI_2916).

[Modules complete in this genome]
* Serine biosynthesis, glycerate-3P => serine (M00020)
* Formaldehyde assimilation, ribulose monophosphate pathway (M00345)
